Quorum sensing - Thermococcus litoralis
KEGG pathway tlt02024
Organism: Thermococcus litoralis (Prokaryotes > Archaea > Methanobacteriota > Thermococcus)
Derived from the reference map by orthology, which does not show that the pathway is active here.
Class: Cellular Processes > Cellular community - prokaryotes

Quorum sensing (QS) is a regulatory system that allows bacteria to share information about cell density and adjust gene expression accordingly. All QS bacteria produce and release chemical signal molecules called autoinducers (AIs) that increase in concentration as a function of cell density. The most commonly studied AIs belong to one of the following three categories: acylated homoserine lactones, also referred to as AI-1, used by Gram-negative bacteria; peptide signals, used by Gram-positive bacteria; and AI-2, used by both Gram-negative and Gram-positive bacteria. QS can be divided into at least 4 steps: production of AIs by the bacterial cell; release of AIs, either actively or passively, into the surrounding environment; recognition of AIs by specific receptors; and leading to changes in gene regulation once they exceed a threshold concentration. The processes controlled by QS include virulence, competence, conjugation, antibiotic production, motility, sporulation, and biofilm formation.

[Genes]
* OCC_05481: anthranilate synthase [K01657; EC 4.1.3.27]
* OCC_05486: anthranilate synthase [K01658; EC 4.1.3.27]
* OCC_06596: riboflavin deaminase [K11752; EC 3.5.4.26, 1.1.1.193]
* OCC_03908: ABC transporter substrate-binding protein [K02035]
* OCC_04018: peptide-binding protein [K02035]
* OCC_08180: peptide ABC transporter substrate-binding protein [K02035]
* OCC_12981: hypothetical protein [K02035]
* OCC_03903: peptide ABC transporter permease [K02033]
* OCC_04023: peptide ABC transporter permease [K02033]
* OCC_08175: peptide ABC transporter permease [K02033]
* OCC_10584: peptide ABC transporter permease [K02033]
* OCC_12976: peptide ABC transporter permease [K02033]
* OCC_04028: ABC transporter permease [K02034]
* OCC_08170: peptide ABC transporter permease [K02034]
* OCC_10579: peptide ABC transporter permease [K02034]
* OCC_12971: peptide transporter [K02034]
* OCC_14235: hypothetical protein [K02034]
* dppD (OCC_03888): peptide ABC transporter ATP-binding protein [K02031]
* OCC_08165: peptide ABC transporter ATPase [K02031]
* OCC_12966: peptide ABC transporter ATPase [K02031]
* OCC_08160: peptide ABC transporter ATPase [K02032]
* OCC_12961: peptide ABC transporter ATPase [K02032]
* OCC_12081: preprotein translocase subunit SecY [K03076]
* OCC_09838: cell division protein FtsY [K03110]
* OCC_03748: signal recognition particle [K03106; EC 3.6.5.4]
